Valine, leucine and isoleucine biosynthesis - Macrococcus equipercicus
KEGG pathway mequ00290
Organism: Macrococcus equipercicus (Prokaryotes > Bacteria > Bacilli > Macrococcus)
Projected from a reference pathway through KEGG orthologs, so not all of it need apply to this organism.
Only part of this genome's gene assignments is listed here.
Class: Metabolism > Amino acid metabolism

[Reactions]
  3-Methyl-2-oxobutanoic acid => L-Valine. L-Valine + 2-Oxoglutarate <=> 3-Methyl-2-oxobutanoic acid + L-Glutamate (R01214, EC 2.6.1.42). Catalysed by branched-chain amino acid aminotransferase: KFV11_10660.
  (S)-3-Methyl-2-oxopentanoic acid => L-Isoleucine. L-Isoleucine + 2-Oxoglutarate <=> (S)-3-Methyl-2-oxopentanoic acid + L-Glutamate (R02199, EC 2.6.1.42). Catalysed by branched-chain amino acid aminotransferase: KFV11_10660.
  3-Methyl-2-oxobutanoic acid => L-Valine. L-Valine + H2O + NAD+ <=> 3-Methyl-2-oxobutanoic acid + Ammonia + NADH + H+ (R01434, EC 1.4.1.9). Catalysed by leucine dehydrogenase: KFV11_06420.
  (S)-3-Methyl-2-oxopentanoic acid => L-Isoleucine. L-Isoleucine + NAD+ + H2O <=> (S)-3-Methyl-2-oxopentanoic acid + Ammonia + NADH + H+ (R02196, EC 1.4.1.9). Catalysed by leucine dehydrogenase: KFV11_06420.
  L-Leucine <=> 4-Methyl-2-oxopentanoate. L-Leucine + H2O + NAD+ <=> 4-Methyl-2-oxopentanoate + Ammonia + NADH + H+ (R01088, EC 1.4.1.9). Catalysed by leucine dehydrogenase: KFV11_06420.
  L-Leucine <=> 4-Methyl-2-oxopentanoate. L-Leucine + 2-Oxoglutarate <=> 4-Methyl-2-oxopentanoate + L-Glutamate (R01090, EC 2.6.1.42). Catalysed by branched-chain amino acid aminotransferase: KFV11_10660.
